Vesicle trafficking > post-Golgi trafficking > vesicle tethering > GARP/EARP complexes > component VPS52/POK
Oryza brachyantha, MapMan bin assignment (PLAZA 5.0)

Identifier: 22.3.4.8.2
Parent bin: Vesicle trafficking > post-Golgi trafficking > vesicle tethering > GARP/EARP complexes

Genes assigned to this bin (2):
- LOC102704837 (vacuolar protein sorting-associated protein 52 A-like)
- LOC102719371 (vacuolar protein sorting-associated protein 52 A)
